RNA processing > mRNA silencing > transacting siRNA pathway > regulatory protein (CLSY3/4)
Arabidopsis thaliana, MapMan bin assignment (MapMan store resource 532)

Identifier: 16.5.1.2
Parent bin: RNA processing > mRNA silencing > transacting siRNA pathway

Genes assigned to this bin (2):
- chr31 (chromatin remodeling 31)
- CHR40 (chromatin remodeling 40)
